Organism: Pseudogulbenkiania ferrooxidans 2002. Proteins placed by automatic annotation (unreviewed entries).

Sub-pathway: CO(2) and NH(3) from urea (urease route)
Step 1 of 1: urease (EC 3.5.1.5). Genes: ureA (FuraDRAFT_2149, B9Z464), ureB (FuraDRAFT_2150, B9Z465), ureC (FuraDRAFT_2151, B9Z466)
  urea + 2 H2O + H(+) = hydrogencarbonate + 2 NH4(+) [RHEA:20557]

Pathway: urea degradation (nitrogen metabolism) in Pseudogulbenkiania ferrooxidans 2002.
